Chlorocyclohexane and chlorobenzene degradation - Hydrogenobaculum sp. Y04AAS1
KEGG pathway hya00361
Organism: Hydrogenobaculum sp. Y04AAS1 (Prokaryotes > Bacteria > Aquificota > Hydrogenobaculum)
Derived from the reference map by orthology, which does not show that the pathway is active here.
Class: Metabolism > Xenobiotics biodegradation and metabolism

Reactions
* 2,5-Dichloro-carboxymethylenebut-2-en-4-olide => 2,5-Dichloro-4-oxohex-2-enedioate. 2,5-Dichloro-carboxymethylenebut-2-en-4-olide + H2O <=> 2,5-Dichloro-4-oxohex-2-enedioate (R06835, EC 3.1.1.45). Catalysed by carboxymethylenebutenolidase: HY04AAS1_1199.
* cis-2-Chloro-4-carboxymethylenebut-2-en-1,4-olide => 2-Chloromaleylacetate. cis-2-Chloro-4-carboxymethylenebut-2-en-1,4-olide + H2O <=> 2-Chloromaleylacetate (R05511, EC 3.1.1.45). Catalysed by carboxymethylenebutenolidase: HY04AAS1_1199.
* trans-4-Carboxymethylenebut-2-en-4-olide => 2-Maleylacetate. trans-4-Carboxymethylenebut-2-en-4-olide + H2O <=> 2-Maleylacetate (R06838, EC 3.1.1.45). Catalysed by carboxymethylenebutenolidase: HY04AAS1_1199.
* cis-4-Carboxymethylenebut-2-en-4-olide => 2-Maleylacetate. cis-4-Carboxymethylenebut-2-en-4-olide + H2O <=> 2-Maleylacetate (R03893, EC 3.1.1.45). Catalysed by carboxymethylenebutenolidase: HY04AAS1_1199.
* Protoanemonin => cis-Acetylacrylate. Protoanemonin + H2O <=> cis-Acetylacrylate (R05510, EC 3.1.1.45). Catalysed by carboxymethylenebutenolidase: HY04AAS1_1199.
* 2,3,5-Trichlorodienelactone => 2,3,5-Trichloromaleylacetate. 2,3,5-Trichlorodienelactone + H2O <=> 2,3,5-Trichloromaleylacetate (R09136, EC 3.1.1.45). Catalysed by carboxymethylenebutenolidase: HY04AAS1_1199.
